Phosphatidylethanolamine biosynthesis in Arminella tubonensis

Class: Phospholipid metabolism. Proteins placed by automatic annotation (unreviewed entries).

Sub-pathway: phosphatidylethanolamine from CDP-diacylglycerol
Step 2 of 2: phosphatidylserine decarboxylase (EC 4.1.1.65). Genes: psd (CPY51_01780, A0A2W4D4F9)
  a 1,2-diacyl-sn-glycero-3-phospho-L-serine + H(+) = a 1,2-diacyl-sn-glycero-3-phosphoethanolamine + CO2 [RHEA:20828]
